ABA biosynthesis and mediated signaling

Organism: Lathyrus sativus
Source: Plant Reactome R-LST-3899368

Inferred computationally, by protein orthology, from the curated rice pathway; names of forms and residue numbers follow that pathway's proteins.

Parent pathway: Hormone signaling, transport, and metabolism
Sub-pathways:
- Abscisic acid biosynthesis
- Abscisic acid (ABA) mediated signaling

Genes (sub-pathways included) (16): gene-LATHSAT_LOCUS14803, gene-LATHSAT_LOCUS15871, gene-LATHSAT_LOCUS16258, gene-LATHSAT_LOCUS17360, gene-LATHSAT_LOCUS1739, gene-LATHSAT_LOCUS17871, gene-LATHSAT_LOCUS19702, gene-LATHSAT_LOCUS21401, gene-LATHSAT_LOCUS22701, gene-LATHSAT_LOCUS29648, gene-LATHSAT_LOCUS30351, gene-LATHSAT_LOCUS4341, gene-LATHSAT_LOCUS7413, gene-LATHSAT_LOCUS742, gene-LATHSAT_LOCUS8200, gene-LATHSAT_LOCUS8841